Pathway: Folate biosynthesis - Candidatus Methanosuratincola verstraetei
KEGG pathway mvj00790
Organism: Candidatus Methanosuratincola verstraetei (Prokaryotes > Archaea > Thermoproteota > Methanosuratincola)
Genes are placed on KEGG's reference pathway by orthology. The organism may not use every step.
Only part of this genome's gene assignments is listed here.
Class: Metabolism > Metabolism of cofactors and vitamins

## Reactions
- 7-Carboxy-7-carbaguanine => 7-Cyano-7-carbaguanine. 2 ATP + Ammonia + 7-Carboxy-7-carbaguanine <=> 2 AMP + 2 Diphosphate + 7-Cyano-7-carbaguanine (R09978, EC 6.3.4.20). Catalysed by 7-cyano-7-deazaguanine synthase: queC (ACO0C9_07980).
- GTP => (8S)-3',8-Cyclo-7,8-dihydroguanosine 5'-triphosphate. GTP + S-Adenosyl-L-methionine + Reduced acceptor <=> (8S)-3',8-Cyclo-7,8-dihydroguanosine 5'-triphosphate + 5'-Deoxyadenosine + L-Methionine + Acceptor (R09394, EC 4.1.99.22). Catalysed by GTP 3',8-cyclase: moaA (ACO0C9_06005).
- (8S)-3',8-Cyclo-7,8-dihydroguanosine 5'-triphosphate => Precursor Z. (8S)-3',8-Cyclo-7,8-dihydroguanosine 5'-triphosphate + H2O <=> Precursor Z + Diphosphate (R11372, EC 4.6.1.17). Catalysed by cyclic pyranopterin monophosphate synthase: moaC (ACO0C9_05995).
- Molybdopterin => Adenylated molybdopterin. ATP + Molybdopterin <=> Diphosphate + Adenylated molybdopterin (R09726, EC 2.7.7.75). Catalysed by molybdopterin adenylyltransferase: ACO0C9_06000.
